# Solute transport > carrier-mediated transport > MFS superfamily > SP family > polyol/monosaccharide transporter (PLT)

Organism: Asparagus officinalis
Source: MapMan bin assignment (PLAZA 5.0)

Genes assigned to this bin (2):
- evm.TU.AsparagusV1_07.2132.V1.1
- evm.TU.AsparagusV1_03.2621.V1.1

Identifier: 24.2.2.1.7
Parent bin: Solute transport > carrier-mediated transport > MFS superfamily > SP family
